D-xylose degradation in Bipolaris sorokiniana ND90Pr

Class: Carbohydrate metabolism. Proteins placed by automatic annotation (unreviewed entries).

Other members. Genes: COCSADRAFT_90781 (M2SNG6)
